Abscisic acid homeostasis

Organism: Oryza sativa Indica Group
Source: Plant Reactome R-OSI-9608520; GO: abscisic acid homeostasis (GO:1902265)

Inferred computationally, by protein orthology, from the curated rice pathway; names of forms and residue numbers follow that pathway's proteins.

Parent pathway: Hormone signaling, transport, and metabolism
Contains the pathways:
- Abscisic acid biosynthesis

Members (sub-pathways included) (7): BGIOSGA009667, BGIOSGA009672, BGIOSGA013214, BGIOSGA013797, BGIOSGA025169, BGIOSGA025520, BGIOSGA037804